# RNA processing > organelle machinery > pre-RNA splicing

Organism: Zea mays
Source: MapMan bin assignment (MapMan store resource 537)

RNA processing > organelle machinery > pre-RNA splicing > plastidial RNA splicing (33):
- grmzm5g836994
- LOC100125654 (ribonuclease III domain protein 1)
- LOC100126359 (CFM family member 2)
- LOC100126360 (CRM family member 3)
- LOC100191386 (uncharacterized LOC100191386)
- LOC100193526 (RNA helicase3)
- LOC100194271 (APO2)
- LOC100194294 (CRS1 / YhbY domain containing protein)
- LOC100273089 (Pentatricopeptide repeat-containing protein)
- LOC100276080 (uncharacterized LOC100276080)
- LOC100276440 (APO protein 4 mitochondrial)
- LOC100276961 (uncharacterized LOC100276961)
- LOC100277394 (what's this factor1)
- LOC100281887 (peptidyl-tRNA hydrolase)
- LOC100283286 (mTERF family protein)
- LOC100382076 (Pentatricopeptide repeat-containing protein)
- LOC100382871 (uncharacterized LOC100382871)
- LOC100383040 (accumulation of photosystem one1)
- LOC100383403 (uncharacterized LOC100383403)
- LOC100383512 (uncharacterized LOC100383512)
- LOC103627701 (DExH-box ATP-dependent RNA helicase DExH15 chloroplastic)
- LOC103630687 (peptidyl-tRNA hydrolase, mitochondrial)
- LOC103631773 (50S ribosomal protein L18, chloroplastic-like)
- LOC103636169 (pentatricopeptide repeat-containing protein At1g30610, chloroplastic)
- LOC107521954 (APO protein 3 mitochondrial)
- LOC109939195 (CRM-domain containing factor CFM2, chloroplastic)
- LOC541812 (chloroplastic group IIB intron splicing facilitator CRS2, chloroplastic)
- LOC541870 (chloroplast RNA splicing 1)
- LOC542118 (CRS2-associated factor 1)
- LOC732779 (pentatricopeptide repeat protein)
- matK (maturase K)
- RH3B (DEAD-box ATP-dependent RNA helicase 3B, chloroplastic)
- Zm00001d031526

RNA processing > organelle machinery > pre-RNA splicing > mitochondrial RNA splicing (29):
- grmzm5g851769
- LOC100272285 (CRS2-associated factor 1 mitochondrial)
- LOC100277147 (uncharacterized LOC100277147)
- LOC100277821 (uncharacterized LOC100277821)
- LOC100279262 (uncharacterized LOC100279262)
- LOC100279410 (uncharacterized LOC100279410)
- LOC100280454 (peptidase S8 and S53, subtilisin, kexin, sedolisin)
- LOC100281387 (nucleolar RNA helicase 2)
- LOC100281604 (uncharacterized LOC100281604)
- LOC100284661 (CFM6)
- LOC100383260 (Pentatricopeptide repeat-containing protein mitochondrial)
- LOC100501766 (putative DEAD-box ATP-dependent RNA helicase family protein)
- LOC103626368 (pentatricopeptide repeat-containing protein At3g61360)
- LOC103627548 (pentatricopeptide repeat-containing protein At1g74900, mitochondrial)
- LOC103629684 (RNA-directed DNA polymerase (reverse transcriptase))
- LOC103631821 (Intron maturase type II family protein)
- LOC103632023 (pentatricopeptide repeat-containing protein At5g64320, mitochondrial)
- LOC103635902 (CRM-domain containing factor CFM9, mitochondrial)
- LOC103638756 (Intron maturase type II family protein)
- LOC103642614 (CRM-domain containing factor CFM9, mitochondrial)
- LOC103649696 (pentatricopeptide repeat-containing protein At1g66345, mitochondrial)
- LOC103650492 (DEAD-box ATP-dependent RNA helicase 9)
- LOC103654790 (pentatricopeptide repeat-containing protein At1g51965, mitochondrial)
- LOC109942742 (nuclear intron maturase 2, mitochondrial)
- LOC732768 (RNA-binding CRS1 / YhbY (CRM) domain protein)
- q6r9f2
- Zm00001d004317
- Zm00001d033742
- Zm00001d037260

Identifier: 16.6.1
Parent bin: RNA processing > organelle machinery
Child terms with annotated genes: RNA processing > organelle machinery > pre-RNA splicing > plastidial RNA splicing (33); RNA processing > organelle machinery > pre-RNA splicing > mitochondrial RNA splicing (29)
